A KEGG organism pathway
Organism: Cutibacterium modestum (Prokaryotes > Bacteria > Actinomycetota > Cutibacterium)
Projected from a reference pathway through KEGG orthologs, so not all of it need apply to this organism.

## Reactions
  Hexadecanoic acid <=> Palmitoyl-CoA. ATP + Hexadecanoic acid + CoA <=> AMP + Palmitoyl-CoA + Diphosphate (R01280, EC 6.2.1.3). Catalysed by long-chain-fatty-acid---CoA ligase: BCB70_07210, BCB70_10375.
  Oxidized rubredoxin => Reduced rubredoxin. 2 Reduced rubredoxin + NAD+ + H+ <=> 2 Oxidized rubredoxin + NADH (R02000, EC 1.18.1.3). Catalysed by 3-phenylpropionate/trans-cinnamate dioxygenase ferredoxin reductase component: BCB70_05925.

The pathway described above: Fatty acid degradation - Cutibacterium modestum
KEGG pathway prl00071
Class: Metabolism > Lipid metabolism

## Modules complete in this genome
  beta-Oxidation, acyl-CoA synthesis (M00086)
